Protein biosynthesis > organelle machinery > plastidial ribosome biogenesis > rRNA maturation > endoribonuclease (RNC3/4)
Spirodela polyrhiza, MapMan bin assignment (MapMan store resource 545)

Identifier: 17.6.2.1.5
Parent bin: Protein biosynthesis > organelle machinery > plastidial ribosome biogenesis > rRNA maturation

Genes assigned to this bin (1):
- spipo14g0010700
